Polyunsaturated fatty acid biosynthesis in Arabis alpina

Class: Lipid metabolism. Proteins placed by automatic annotation (unreviewed entries).

Other members. Genes: AALP_Aa8g013500 (A0A087G499), AALP_Aa8g013600 (A0A087G4A0), AALP_Aa8g050300 (A0A087G523), AALP_Aa6g083900 (A0A087GMW8), AALP_Aa3g122400 (A0A087H8Q9), AALP_Aa3g179700 (A0A087H9Y7), AALP_Aa3g179800 (A0A087H9Y8), AALP_Aa1g057900 (A0A087HLD3), AALP_Aa1g058000 (A0A087HLD4), AALP_Aa1g058100 (A0A087HLD5), AALP_Aa1g058300 (A0A087HLD7), AALP_Aa1g060800 (A0A087HLF3), AALP_Aa1g060900 (A0A087HLF4), AALP_Aa1g061000 (A0A087HLF5)
